L-arginine biosynthesis in Haloarcula vallismortis ATCC 29715

Class: Amino-acid biosynthesis. Proteins placed by automatic annotation (unreviewed entries).

Sub-pathway: carbamoyl phosphate from bicarbonate
Step 1 of 1: carbamoyl-phosphate synthase (glutamine-hydrolyzing) (EC 6.3.5.5). Genes: carA (C437_19067, M0IZP7)
  hydrogencarbonate + L-glutamine + 2 ATP + H2O = carbamoyl phosphate + L-glutamate + 2 ADP + phosphate + 2 H(+) [RHEA:18633]
  L-glutamine + H2O = L-glutamate + NH4(+) [RHEA:15889]
Step 1 of 1: carbamoyl-phosphate synthase (glutamine-hydrolyzing) (EC 6.3.5.5); carbamoyl-phosphate synthase (ammonia) (EC 6.3.4.16). Genes: carB (C437_19052, M0IVQ3)
  hydrogencarbonate + L-glutamine + 2 ATP + H2O = carbamoyl phosphate + L-glutamate + 2 ADP + phosphate + 2 H(+) [RHEA:18633]
  hydrogencarbonate + NH4(+) + 2 ATP = carbamoyl phosphate + 2 ADP + phosphate + 2 H(+) [RHEA:18029]

Sub-pathway: L-arginine from L-ornithine and carbamoyl phosphate
Step 2 of 3: argininosuccinate synthase (EC 6.3.4.5). Genes: argG (C437_14172, M0J5U4)
  L-citrulline + L-aspartate + ATP = 2-(N(omega)-L-arginino)succinate + AMP + diphosphate + H(+) [RHEA:10932]
Step 3 of 3: argininosuccinate lyase (EC 4.3.2.1). Genes: argH (C437_14177, M0J6V6)
  2-(N(omega)-L-arginino)succinate = fumarate + L-arginine [RHEA:24020]

Not placed at a step:
Member: [amino group carrier protein]-gamma-(L-lysyl)-L-glutamate aminotransferase (EC 2.6.1.118); [amino-group carrier protein]-gamma-(L-ornithyl)-L-glutamate aminotransferase (EC 2.6.1.124). Genes: lysJ (C437_14202, M0J6W1)
  [amino-group carrier protein]-C-terminal-gamma-(L-lysyl)-L-glutamate + 2-oxoglutarate = [amino-group carrier protein]-C-terminal-N-(1-carboxy-5-oxopentan-1-yl)-L-glutamine + L-glutamate [RHEA:41952]
  [amino-group carrier protein]-C-terminal-gamma-(L-ornithyl)-L-glutamate + 2-oxoglutarate = [amino-group carrier protein]-C-terminal-gamma-(L-glutamyl-5-semialdehyde)-L-glutamate + L-glutamate [RHEA:52672]
Member: [amino group carrier protein]-lysine hydrolase (EC 3.5.1.130); [amino group carrier protein]-ornithine hydrolase (EC 3.5.1.132). Genes: lysK (C437_14207, M0J7P2)
  [amino-group carrier protein]-C-terminal-gamma-(L-lysyl)-L-glutamate + H2O = [amino-group carrier protein]-C-terminal-L-glutamate + L-lysine [RHEA:48684]
  [amino-group carrier protein]-C-terminal-gamma-(L-ornithyl)-L-glutamate + H2O = [amino-group carrier protein]-C-terminal-L-glutamate + L-ornithine [RHEA:52676]
Member: [amino-group carrier protein]-L-glutamate 6-kinase (EC 2.7.2.19); [amino-group carrier protein]-L-2-aminoadipate 6-kinase (EC 2.7.2.17). Genes: lysZ (C437_14197, M0J5U8)
  [amino-group carrier protein]-C-terminal-gamma-(L-glutamyl)-L-glutamate + ATP = [amino-group carrier protein]-C-terminal-gamma-(5-phospho-L-glutamyl)-L-glutamate + ADP [RHEA:52632]
  [amino-group carrier protein]-C-terminal-N-(1,4-dicarboxybutan-1-yl)-L-glutamine + ATP = [amino-group carrier protein]-C-terminal-N-(1-carboxy-5-phosphooxy-5-oxopentan-1-yl)-L-glutamine + ADP [RHEA:41944]
Member: [amino-group carrier protein]-5-phospho-L-glutamate reductase (EC 1.2.1.106); [amino-group carrier protein]-6-phospho-L-2-aminoadipate reductase (EC 1.2.1.103). Genes: argC (C437_14192, M0J3K6)
  [amino-group carrier protein]-C-terminal-gamma-(L-glutamyl-5-semialdehyde)-L-glutamate + phosphate + NADP(+) = [amino-group carrier protein]-C-terminal-gamma-(5-phospho-L-glutamyl)-L-glutamate + NADPH + H(+) [RHEA:52668]
  [amino-group carrier protein]-C-terminal-N-(1-carboxy-5-oxopentan-1-yl)-L-glutamine + phosphate + NADP(+) = [amino-group carrier protein]-C-terminal-N-(1-carboxy-5-phosphooxy-5-oxopentan-1-yl)-L-glutamine + NADPH + H(+) [RHEA:41948]
